A KEGG organism pathway
Organism: Capra hircus (goat) (Eukaryotes > Animals > Mammals > Artiodactyla)
Derived from the reference map by orthology, which does not show that the pathway is active here.

## Reaction sequence 1
1) Glycine => 5-Aminolevulinate. Succinyl-CoA + Glycine <=> 5-Aminolevulinate + CoA + CO2 (R00830, EC 2.3.1.37). Catalysed by 5-aminolevulinate synthase: ALAS1 (100861387), ALAS2 (102175385).
2) 5-Aminolevulinate => Porphobilinogen. 2 5-Aminolevulinate <=> Porphobilinogen + 2 H2O (R00036, EC 4.2.1.24). Catalysed by porphobilinogen synthase: ALAD (102172266).
3) Porphobilinogen => Hydroxymethylbilane. 4 Porphobilinogen + H2O <=> Hydroxymethylbilane + 4 Ammonia (R00084, EC 2.5.1.61). Catalysed by hydroxymethylbilane synthase: HMBS (100861215).
4) Hydroxymethylbilane => Uroporphyrinogen III. Hydroxymethylbilane <=> Uroporphyrinogen III + H2O (R03165, EC 4.2.1.75). Catalysed by uroporphyrinogen-III synthase: UROS (102181751).
5) Uroporphyrinogen III => Coproporphyrinogen III. Uroporphyrinogen III <=> Coproporphyrinogen III + 4 CO2 (R03197, EC 4.1.1.37). Catalysed by uroporphyrinogen decarboxylase: UROD (102186822).
6) Coproporphyrinogen III => Protoporphyrinogen IX. Coproporphyrinogen III + Oxygen <=> Protoporphyrinogen IX + 2 CO2 + 2 H2O (R03220, EC 1.3.3.3). Catalysed by coproporphyrinogen III oxidase: CPOX (102168486).
7) Protoporphyrinogen IX => Protoporphyrin. Protoporphyrinogen IX + 3 Oxygen <=> Protoporphyrin + 3 Hydrogen peroxide (R03222, EC 1.3.3.4). Catalysed by protoporphyrinogen/coproporphyrinogen III oxidase: PPOX (102168499).
8) Protoporphyrin => Heme. Protoporphyrin + Fe2+ <=> Heme + 2 H+ (R00310, EC 4.98.1.1). Catalysed by protoporphyrin/coproporphyrin ferrochelatase: FECH (102172401).

## Reaction sequence 2 (genes listed for only part of it)
1) L-Glutamyl-tRNA(Glu) => (S)-4-Amino-5-oxopentanoate. Reaction R04109. No gene is listed for this step.
2) (S)-4-Amino-5-oxopentanoate => 5-Aminolevulinate. Reaction R02272. No gene is listed for this step.
3) 5-Aminolevulinate => Porphobilinogen. Reaction R00036 (ALAD), as in step 2 of reaction sequence 1.
4) Porphobilinogen => Hydroxymethylbilane. Reaction R00084 (HMBS), as in step 3 of reaction sequence 1.
5) Hydroxymethylbilane => Uroporphyrinogen III. Reaction R03165 (UROS), as in step 4 of reaction sequence 1.
6) Uroporphyrinogen III => Coproporphyrinogen III. Reaction R03197 (UROD), as in step 5 of reaction sequence 1.
7) Coproporphyrinogen III => Coproporphyrin III. Coproporphyrinogen III + 3 Oxygen <=> Coproporphyrin III + 3 Hydrogen peroxide (R04178, EC 1.3.3.15). Catalysed by protoporphyrinogen/coproporphyrinogen III oxidase: PPOX.
8) Coproporphyrin III => Fe-coproporphyrin III. Fe-coproporphyrin III + 2 H+ <=> Coproporphyrin III + Fe2+ (R11329, EC 4.99.1.9). Catalysed by protoporphyrin/coproporphyrin ferrochelatase: FECH.
9) Fe-coproporphyrin III => Heme. Reaction R11522. No gene is listed for this step.

## Further reactions
* L-Glutamate => L-Glutamyl-tRNA(Glu). tRNA(Glu) + L-Glutamate + ATP <=> L-Glutamyl-tRNA(Glu) + Diphosphate + AMP (R05578, EC 6.1.1.17). Catalysed by glutamyl-tRNA synthetase: EARS2 (102183845); bifunctional glutamyl/prolyl-tRNA synthetase: EPRS1 (102177077).
* Cob(II)yrinate a,c diamide => Adenosyl cobyrinate a,c diamide. 2 ATP + 2 Cob(II)yrinate a,c diamide + [Reduced NADPH---hemoprotein reductase] <=> 2 Triphosphate + 2 Adenosyl cobyrinate a,c diamide + [Oxidized NADPH---hemoprotein reductase] (R12184, EC 2.5.1.17). Catalysed by cob(I)alamin adenosyltransferase: MMAB (102177459).
* Cob(I)yrinate a,c diamide => Adenosyl cobyrinate a,c diamide. Cob(I)yrinate a,c diamide + ATP <=> Adenosyl cobyrinate a,c diamide + Triphosphate (R05220, EC 2.5.1.17). Catalysed by cob(I)alamin adenosyltransferase: MMAB.
* Uroporphyrinogen I => Coproporphyrinogen I. Uroporphyrinogen I <=> Coproporphyrinogen I + 4 CO2 (R04972, EC 4.1.1.37). Catalysed by uroporphyrinogen decarboxylase: UROD.
* Heme <=> Biliverdin + Fe2+. Heme + 3 [Reduced NADPH---hemoprotein reductase] + 3 Oxygen <=> Biliverdin + CO + Fe2+ + 3 [Oxidized NADPH---hemoprotein reductase] + 3 H2O (R00311, EC 1.14.14.18). Catalysed by heme oxygenase 1: HMOX1 (100860951); heme oxygenase 2: HMOX2 (102189453).
* Fe2+ => Fe3+. Oxygen + 4 Fe2+ + 4 H+ <=> 4 Fe3+ + 2 H2O (R00078, EC 1.16.3.1). Catalysed by ferritin heavy chain: FTH1 (100860752), 102183949, 102185351; ceruloplasmin: 102172204, CP (102172487); ferritin light chain: 102172435, FTL (102187344); hephaestin: HEPHL1 (102174631), 102181017; ferritin, mitochondrial: FTMT (102170044); frataxin: FXN (102179765).
* Biliverdin => Bilirubin. Bilirubin + NAD+ <=> Biliverdin + NADH + H+ (R02391, EC 1.3.1.24). Catalysed by biliverdin reductase: BLVRA (102186555); biliverdin reductase / flavin reductase: BLVRB (102187796).
* Bilirubin => Bilirubin beta-diglucuronide. 2 UDP-glucuronate + Bilirubin <=> 2 UDP + Bilirubin beta-diglucuronide (R02389, EC 2.4.1.17). Catalysed by glucuronosyltransferase: 102168522, 102168532, 102171967, 102172432, 102173083, 102173552, 102173709, 102175204, 102175670, 102183140, 102186850, 102190288, 106501841, 106503958, 108633190, 108633246, 108635036, 108635048, 108635495, 108635540.
* Bilirubin beta-diglucuronide => D-Urobilinogen. Bilirubin beta-diglucuronide + 2 H2O + 3 Reduced acceptor <=> D-Urobilinogen + 2 D-Glucuronate + 3 Acceptor (R04979, EC 3.2.1.31). Catalysed by beta-glucuronidase: 102174355, GUSB (102185703).
* Biliverdin => Bilirubin. Bilirubin + NADP+ <=> Biliverdin + NADPH + H+ (R02393, EC 1.3.1.24). Catalysed by biliverdin reductase: BLVRA; biliverdin reductase / flavin reductase: BLVRB.
* Heme => Cytochrome c. Cytochrome c <=> Apocytochrome c + Heme (R02480, EC 4.4.1.17). Catalysed by cytochrome c heme-lyase: 102172983.
* Heme => Heme O. Heme + H2O + trans,trans-Farnesyl diphosphate <=> Heme O + Diphosphate (R07411, EC 2.5.1.141). Catalysed by heme o synthase: 102176914.
* Heme O => Heme A. Heme O + H2O + 2 Acceptor <=> Heme A + 2 Reduced acceptor (R07412, EC 1.17.99.9). Catalysed by heme a synthase: COX15 (102179346).
* Cob(I)alamin => Cobamide coenzyme. ATP + Cob(I)alamin <=> Triphosphate + Cobamide coenzyme (R01492, EC 2.5.1.17). Catalysed by cob(I)alamin adenosyltransferase: MMAB.
* Cobinamide => Adenosyl cobinamide. ATP + Cobinamide <=> Triphosphate + Adenosyl cobinamide (R07268, EC 2.5.1.17). Catalysed by cob(I)alamin adenosyltransferase: MMAB.

The pathway described above: Porphyrin metabolism - Capra hircus (goat)
KEGG pathway chx00860
Class: Metabolism > Metabolism of cofactors and vitamins

Porphyrins are a group of chemical compounds with the backbone ring structure consisting of four linked pyrrole units. Metal complexes of porphyrins, as well as those of corrinoids with the one-carbon shorter ring structure, play important biological roles. They include iron-containing heme, magnesium-containing chlorophyll, nickel-containing coenzyme F430 and cobalt-containing cobamide (such as vitamin B12 coenzyme) as shown in this map.

## Modules complete in this genome
* Heme biosynthesis, animals and fungi, glycine => heme (M00868)
